# CNTN6
Organism: Callithrix jacchus

Receptors in cell-cell communication lists:
NOTCH1: listed by ConnectomeDB2025; inferred from the human pair; PMID 15082708
PTPRG: listed by ConnectomeDB2025; inferred from the human pair; PMID 20133774